Menaquinone biosynthesis in Amycolatopsis pithecellobii

Class: Quinol/quinone metabolism. Proteins placed by automatic annotation (unreviewed entries).

Sub-pathway: menaquinol from 1,4-dihydroxy-2-naphthoate
Step 1 of 2: 1,4-dihydroxy-2-naphthoate polyprenyltransferase (EC 2.5.1.74). Genes: menA (GKO32_22640, A0A6N7YUK2)
  an all-trans-polyprenyl diphosphate + 1,4-dihydroxy-2-naphthoate + H(+) = a 2-demethylmenaquinol + CO2 + diphosphate [RHEA:26478]
Step 2 of 2: demethylmenaquinone methyltransferase (EC 2.1.1.163). Genes: menG (GKO32_22705, A0A6N7YXX3)
  a 2-demethylmenaquinol + S-adenosyl-L-methionine = a menaquinol + S-adenosyl-L-homocysteine + H(+) [RHEA:42640]

Not placed at a step:
Member: o-succinylbenzoate synthase (EC 4.2.1.113). Genes: menC (GKO32_22400, A0A6N7YUF8)
  (1R,6R)-6-hydroxy-2-succinyl-cyclohexa-2,4-diene-1-carboxylate = 2-succinylbenzoate + H2O [RHEA:10196]
Member: 2-succinyl-5-enolpyruvyl-6-hydroxy-3-cyclohexene-1-carboxylic-acid synthase (EC 2.2.1.9). Genes: menD (GKO32_22670, A0A6N7Z6U7)
  isochorismate + 2-oxoglutarate + H(+) = 5-enolpyruvoyl-6-hydroxy-2-succinyl-cyclohex-3-ene-1-carboxylate + CO2 [RHEA:25593]
Member: 1,4-dihydroxy-2-naphthoyl-CoA synthase (EC 4.1.3.36). Genes: menB (GKO32_22665, A0A6N7Z723)
  2-succinylbenzoyl-CoA + H(+) = 1,4-dihydroxy-2-naphthoyl-CoA + H2O [RHEA:26562]
Other members. Genes: menC (GKO32_33195, A0A6N7ZAM1)
